A KEGG organism pathway
Organism: Vallitalea pronyensis (Prokaryotes > Bacteria > Clostridia > Vallitalea)
Derived from the reference map by orthology, which does not show that the pathway is active here.

## Reaction sequence 1
1) Tetrahydrofolate <=> 5,10-Methylenetetrahydrofolate. 5,10-Methylenetetrahydrofolate + Glycine + H2O <=> Tetrahydrofolate + L-Serine (R00945, EC 2.1.2.1). Catalysed by glycine hydroxymethyltransferase: HZI73_15465.
2) 5,10-Methylenetetrahydrofolate <=> 5,10-Methenyltetrahydrofolate. 5,10-Methylenetetrahydrofolate + NADP+ <=> 5,10-Methenyltetrahydrofolate + NADPH (R01220, EC 1.5.1.5). Catalysed by methylenetetrahydrofolate dehydrogenase (NADP+) / methenyltetrahydrofolate cyclohydrolase: folD (HZI73_12415).
3) 5,10-Methenyltetrahydrofolate <=> 10-Formyltetrahydrofolate. 5,10-Methenyltetrahydrofolate + H2O <=> 10-Formyltetrahydrofolate + H+ (R01655, EC 3.5.4.9). Catalysed by methylenetetrahydrofolate dehydrogenase (NADP+) / methenyltetrahydrofolate cyclohydrolase: folD; methenyltetrahydrofolate cyclohydrolase: HZI73_17925.
4) 10-Formyltetrahydrofolate <=> Tetrahydrofolate. Tetrahydrofolate + Formate + ATP <=> ADP + Orthophosphate + 10-Formyltetrahydrofolate (R00943, EC 6.3.4.3). Catalysed by formate--tetrahydrofolate ligase: HZI73_12410.

## Further reactions
* L-Methionine => S-Adenosyl-L-methionine. Orthophosphate + Diphosphate + S-Adenosyl-L-methionine <=> ATP + L-Methionine + H2O (R00177, EC 2.5.1.6). Catalysed by S-adenosylmethionine synthetase: HZI73_03710, HZI73_05870.
* 5-Methyltetrahydrofolate <=> Tetrahydrofolate. 5-Methyltetrahydrofolate + L-Homocysteine <=> Tetrahydrofolate + L-Methionine (R00946, EC 2.1.1.13). Catalysed by 5-methyltetrahydrofolate--homocysteine methyltransferase: HZI73_17565; methionine synthase / methylenetetrahydrofolate reductase (NADH): HZI73_17570.
* Tetrahydrofolate <=> 5,10-Methylenetetrahydrofolate. [Protein]-S8-aminomethyldihydrolipoyllysine + Tetrahydrofolate <=> Dihydrolipoylprotein + 5,10-Methylenetetrahydrofolate + Ammonia (R04125, EC 2.1.2.10). Catalysed by glycine cleavage system T protein (aminomethyltransferase): gcvT (HZI73_12890).
* 5,10-Methylenetetrahydrofolate <=> Dihydrofolate. dUMP + 5,10-Methylenetetrahydrofolate <=> Dihydrofolate + dTMP (R02101, EC 2.1.1.45). Catalysed by thymidylate synthase: thyA (HZI73_21065).
* Dihydrofolate <=> Tetrahydrofolate. Tetrahydrofolate + NAD+ <=> Dihydrofolate + NADH + H+ (R00936, EC 1.5.1.3). Catalysed by dihydrofolate reductase: HZI73_21060.
* Dihydrofolate <=> Tetrahydrofolate. Tetrahydrofolate + NADP+ <=> Dihydrofolate + NADPH + H+ (R00939, EC 1.5.1.3). Catalysed by dihydrofolate reductase: HZI73_21060.
* 5,10-Methylenetetrahydrofolate => 5-Methyltetrahydrofolate. 5-Methyltetrahydrofolate + NAD+ <=> 5,10-Methylenetetrahydrofolate + NADH + H+ (R07168, EC 1.5.1.54). Catalysed by methionine synthase / methylenetetrahydrofolate reductase (NADH): HZI73_17570.
* 5,10-Methenyltetrahydrofolate => Folinic acid. Folinic acid <=> 5,10-Methenyltetrahydrofolate + H2O (R02300, EC 2.1.2.10). Catalysed by glycine cleavage system T protein (aminomethyltransferase): gcvT.
* Folinic acid => 5,10-Methenyltetrahydrofolate. ATP + Folinic acid + H+ <=> ADP + Orthophosphate + 5,10-Methenyltetrahydrofolate (R02301, EC 6.3.3.2). Catalysed by glutamate formiminotransferase / 5-formyltetrahydrofolate cyclo-ligase: ftcD (HZI73_17935); 5-formyltetrahydrofolate cyclo-ligase: HZI73_15045.
* 5-Formiminotetrahydrofolate <=> Tetrahydrofolate. 5-Formiminotetrahydrofolate + L-Glutamate <=> Tetrahydrofolate + N-Formimino-L-glutamate (R02287, EC 2.1.2.5). Catalysed by glutamate formiminotransferase / 5-formyltetrahydrofolate cyclo-ligase: ftcD.
* 5,10-Methenyltetrahydrofolate => Tetrahydrofolate. 5'-Phosphoribosylglycinamide + 5,10-Methenyltetrahydrofolate + H2O <=> 5'-Phosphoribosyl-N-formylglycinamide + Tetrahydrofolate (R04326, EC 2.1.2.2). Catalysed by phosphoribosylglycinamide formyltransferase 1: HZI73_19735.
* Folinic acid => Tetrahydrofolate. Folinic acid + L-Glutamate <=> Tetrahydrofolate + N-Formyl-L-glutamate (R03189, EC 2.1.2.5). Catalysed by glutamate formiminotransferase / 5-formyltetrahydrofolate cyclo-ligase: ftcD.
* 10-Formyltetrahydrofolate <=> Tetrahydrofolate. 10-Formyltetrahydrofolate + 5'-Phosphoribosylglycinamide <=> Tetrahydrofolate + 5'-Phosphoribosyl-N-formylglycinamide (R04325, EC 2.1.2.2). Catalysed by phosphoribosylglycinamide formyltransferase 1: HZI73_19735.
* 10-Formyltetrahydrofolate <=> Tetrahydrofolate. 10-Formyltetrahydrofolate + 1-(5'-Phosphoribosyl)-5-amino-4-imidazolecarboxamide <=> Tetrahydrofolate + 1-(5'-Phosphoribosyl)-5-formamido-4-imidazolecarboxamide (R04560, EC 2.1.2.3). Catalysed by phosphoribosylaminoimidazolecarboxamide formyltransferase / IMP cyclohydrolase: purH (HZI73_10945).
* Folate => Tetrahydrofolate. Tetrahydrofolate + 2 NAD+ <=> Folate + 2 NADH + 2 H+ (R00937, EC 1.5.1.3). Catalysed by dihydrofolate reductase: HZI73_21060.
* Folate => Tetrahydrofolate. Tetrahydrofolate + 2 NADP+ <=> Folate + 2 NADPH + 2 H+ (R00940, EC 1.5.1.3). Catalysed by dihydrofolate reductase: HZI73_21060.
* Folate <=> Dihydrofolate. Dihydrofolate + NAD+ <=> Folate + NADH + H+ (R02235, EC 1.5.1.3). Catalysed by dihydrofolate reductase: HZI73_21060.
* Folate <=> Dihydrofolate. Dihydrofolate + NADP+ <=> Folate + NADPH + H+ (R02236, EC 1.5.1.3). Catalysed by dihydrofolate reductase: HZI73_21060.

## Other genes on the map
* gcvPA (HZI73_12900): aminomethyl-transferring glycine dehydrogenase subunit GcvPA [K00282; EC 1.4.4.2]
* gcvPB (HZI73_12905): aminomethyl-transferring glycine dehydrogenase subunit GcvPB [K00283; EC 1.4.4.2]
* lpdA (HZI73_07550): dihydrolipoyl dehydrogenase [K00382; EC 1.8.1.4]
* lpdA (HZI73_12910): dihydrolipoyl dehydrogenase [K00382; EC 1.8.1.4]
* HZI73_23290: NAD(P)/FAD-dependent oxidoreductase [K00382; EC 1.8.1.4]
* gcvH (HZI73_12895): glycine cleavage system protein GcvH [K02437]

The pathway described above: One carbon pool by folate - Vallitalea pronyensis
KEGG pathway vpy00670
Class: Metabolism > Metabolism of cofactors and vitamins

## Modules complete in this genome
* C1-unit interconversion, prokaryotes (M00140)
* Glycine cleavage system (M00621)
